D-Amino acid metabolism - Paracoccus suum
KEGG pathway pars00470
Organism: Paracoccus suum (Prokaryotes > Bacteria > Alphaproteobacteria > Paracoccus)
Projected from a reference pathway through KEGG orthologs, so not all of it need apply to this organism.
Only part of this genome's gene assignments is listed here.
Class: Metabolism > Metabolism of other amino acids

Hydroxyproline degradation, trans-4-hydroxy-L-proline => 2-oxoglutarate (module M00948, partly present):
1. Hydroxyproline <=> cis-4-Hydroxy-D-proline (R03296, EC 5.1.1.8). Catalysed by 4-hydroxyproline epimerase: DRW48_02015.
2. cis-4-Hydroxy-D-proline => 1-Pyrroline-4-hydroxy-2-carboxylate. Reaction R11428.
3. 1-Pyrroline-4-hydroxy-2-carboxylate => 2,5-Dioxopentanoate. 1-Pyrroline-4-hydroxy-2-carboxylate + H2O <=> 2,5-Dioxopentanoate + Ammonia (R02280, EC 3.5.4.22). Catalysed by 1-pyrroline-4-hydroxy-2-carboxylate deaminase: DRW48_01975.
4. 2,5-Dioxopentanoate => 2-Oxoglutarate. 2,5-Dioxopentanoate + NADP+ + H2O <=> 2-Oxoglutarate + NADPH + H+ (R00264, EC 1.2.1.26). Catalysed by 2,5-dioxopentanoate dehydrogenase: DRW48_01985.

Further reactions:
* D-Arginine => 5-Guanidino-2-oxopentanoate. D-Arginine + Acceptor + H2O <=> 5-Guanidino-2-oxopentanoate + Ammonia + Reduced acceptor (R11018, EC 1.4.99.6). Catalysed by D-arginine dehydrogenase: DRW48_03780.
* D-Ornithine <=> 5-Amino-2-oxopentanoic acid. D-Ornithine + 2-Oxo acid <=> 5-Amino-2-oxopentanoic acid + D-Amino acid (R02459, EC 2.6.1.21). Catalysed by D-alanine transaminase: DRW48_01525.
* D-Arginine <=> 5-Guanidino-2-oxopentanoate. D-Arginine + 2-Oxo acid <=> 5-Guanidino-2-oxopentanoate + D-Amino acid (R02924, EC 2.6.1.21). Catalysed by D-alanine transaminase: DRW48_01525.
* L-Alanine <=> D-Alanine (R00401, EC 5.1.1.1). Catalysed by alanine racemase: alr (DRW48_07820).
* D-Alanine <=> Pyruvate. D-Alanine + 2-Oxoglutarate <=> Pyruvate + D-Glutamate (R01148, EC 2.6.1.21). Catalysed by D-alanine transaminase: DRW48_01525.
* D-Alanine => D-Alanyl-D-alanine. ATP + 2 D-Alanine <=> ADP + Orthophosphate + D-Alanyl-D-alanine (R01150, EC 6.3.2.4). Catalysed by D-alanine-D-alanine ligase: DRW48_02630.
* D-Alanine <=> Pyruvate. D-Amino acid + Pyruvate <=> 2-Oxo acid + D-Alanine (R01344, EC 2.6.1.21). Catalysed by D-alanine transaminase: DRW48_01525.
* L-Aspartate <=> D-Aspartate (R00491, EC 5.1.1.13). Catalysed by aspartate racemase: DRW48_00920, DRW48_14665.
* D-Glutamine => D-Glutamate. D-Glutamine + H2O <=> D-Glutamate + Ammonia (R01579, EC 3.5.1.2). Catalysed by glutaminase: DRW48_14015; phosphoribosylformylglycinamidine synthase subunit PurQ / glutaminase: DRW48_08785.
* D-Glutamate => UDP-N-acetylmuramoyl-L-alanyl-D-glutamate. ATP + UDP-N-acetylmuramoyl-L-alanine + D-Glutamate <=> ADP + Orthophosphate + UDP-N-acetylmuramoyl-L-alanyl-D-glutamate (R02783, EC 6.3.2.9). Catalysed by UDP-N-acetylmuramoylalanine--D-glutamate ligase: DRW48_07590.
* N-Acetyl-D-glutamate <=> N-Acetyl-L-glutamate (R13097, EC 5.1.1.25). Catalysed by L-Ala-D/L-Glu epimerase / N-acetyl-D-glutamate racemase: DRW48_01520.
* L-Glutamate <=> D-Glutamate (R00260, EC 5.1.1.3). Catalysed by glutamate racemase: DRW48_09170.
* D-Phenylalanine => Phenylpyruvate. D-Phenylalanine + H2O + Quinone <=> Phenylpyruvate + Ammonia + Hydroquinone (R01374, EC 1.4.5.1). Catalysed by D-amino-acid dehydrogenase: DRW48_14010.
* D-Phenylalanine <=> Phenylpyruvate. D-Phenylalanine + 2-Oxoglutarate <=> Phenylpyruvate + D-Glutamate (R01582, EC 2.6.1.21). Catalysed by D-alanine transaminase: DRW48_01525.
* LL-2,6-Diaminoheptanedioate <=> meso-2,6-Diaminoheptanedioate (R02735, EC 5.1.1.7). Catalysed by diaminopimelate epimerase: DRW48_02475, dapF (DRW48_11310).
* meso-2,6-Diaminoheptanedioate => L-Lysine. meso-2,6-Diaminoheptanedioate <=> L-Lysine + CO2 (R00451, EC 4.1.1.20). Catalysed by diaminopimelate decarboxylase: lysA (DRW48_02990).
* D-Lysine => 6-Amino-2-oxohexanoate. D-Lysine + 2-Oxo acid <=> 6-Amino-2-oxohexanoate + D-Amino acid (R02851, EC 2.6.1.21). Catalysed by D-alanine transaminase: DRW48_01525.
